Glyoxylate cycle in Limnohabitans curvus

Class: Carbohydrate metabolism. Proteins placed by automatic annotation (unreviewed entries).

Sub-pathway: (S)-malate from isocitrate
Step 2 of 2: malate synthase (EC 2.3.3.9). Genes: glcB (B9Z44_06435, A0A315EPU8)
  glyoxylate + acetyl-CoA + H2O = (S)-malate + CoA + H(+) [RHEA:18181]
